L-valine biosynthesis in Microcella frigidaquae

Class: Amino-acid biosynthesis. Proteins placed by automatic annotation (unreviewed entries).

Sub-pathway: L-valine from pyruvate
Step 1 of 4: acetolactate synthase (EC 2.2.1.6). Genes: BJ959_002092 (A0A840XJZ7), BJ959_002093 (A0A840XP55)
  2 pyruvate + H(+) = (2S)-2-acetolactate + CO2 [RHEA:25249]
Step 2 of 4: ketol-acid reductoisomerase (NADP(+)) (EC 1.1.1.86); ketol-acid reductoisomerase [NAD(P)(+)] (EC 1.1.1.383). Genes: ilvC (BJ959_002094, A0A840XPW3)
  (2R)-2,3-dihydroxy-3-methylbutanoate + NADP(+) = (2S)-2-acetolactate + NADPH + H(+) [RHEA:22068]
  (2R,3R)-2,3-dihydroxy-3-methylpentanoate + NADP(+) = (S)-2-ethyl-2-hydroxy-3-oxobutanoate + NADPH + H(+) [RHEA:13493]
Step 3 of 4: dihydroxy-acid dehydratase (EC 4.2.1.9). Genes: ilvD (BJ959_002091, A0A840XC36)
  (2R,3R)-2,3-dihydroxy-3-methylpentanoate = (S)-3-methyl-2-oxopentanoate + H2O [RHEA:27694]
  (2R)-2,3-dihydroxy-3-methylbutanoate = 3-methyl-2-oxobutanoate + H2O [RHEA:24809]
Step 4 of 4: branched-chain-amino-acid transaminase (EC 2.6.1.42). Genes: BJ959_002100 (A0A840XBT6)
  L-leucine + 2-oxoglutarate = 4-methyl-2-oxopentanoate + L-glutamate [RHEA:18321]
  L-valine + 2-oxoglutarate = 3-methyl-2-oxobutanoate + L-glutamate [RHEA:24813]
  L-isoleucine + 2-oxoglutarate = (S)-3-methyl-2-oxopentanoate + L-glutamate [RHEA:24801]
